One subsystem of Hypericibacter-adhaerens (paromita98/RECONSTRUCTION-OF-GENOME-SCALE-METABOLIC-MODEL), a genome-scale metabolic model of Hypericibacter adhaerens: 11 reactions and 6 genes.

1. 4-Coumarate:CoA ligase (AMP-forming), EC 6.2.1.12
   ATP + CoA + 4-Coumarate -> PPi + H+ + AMP + 4-Coumaroyl-CoA  (cytosol)
   Genes: NZ_CP042582_1_5336365_5334329

2. Malonyl-CoA:4-Coumaroyl-CoA malonyltransferase(cyclizing), EC 2.3.1.74, 2.3.1.120
   3 H+ + 3 Malonyl-CoA + 4-Coumaroyl-CoA -> 3 CO2 + 4 CoA + Isosalipurpol  (cytosol)
   Genes: NZ_CP042582_1_2409595_2408567

3. malonyl-CoA:4-coumaroyl-CoA malonyltransferase (cyclizing, reducing), EC 2.3.1.74, 2.3.1.120
   4 H+ + NADPH + 3 Malonyl-CoA + 4-Coumaroyl-CoA -> H2O + 3 CO2 + NADP + 4 CoA + Isoliquiritigenin  (cytosol)
   Genes: NZ_CP042582_1_2409595_2408567

4. Caffeate:CoA ligase (AMP-forming), EC 6.2.1.12
   ATP + CoA + Caffeate -> PPi + H+ + AMP + Caffeoyl-CoA  (cytosol)
   Genes: NZ_CP042582_1_5336365_5334329

5. malonyl-CoA:caffeoyl-CoA malonyltransferase (cyclizing), EC 2.3.1.74, 2.3.1.120
   3 H+ + 3 Malonyl-CoA + Caffeoyl-CoA -> 3 CO2 + 4 CoA + Eriodictyol chalcone  (cytosol)
   Genes: NZ_CP042582_1_2409595_2408567

6. Ferulate:CoA ligase (AMP-forming), EC 6.2.1.34
   ATP + CoA + Ferulate -> PPi + H+ + AMP + Feruloyl-CoA  (cytosol)
   Genes: NZ_CP042582_1_1697096_1695576 or NZ_CP042582_1_2028288_2026864 or NZ_CP042582_1_4995537_4996955 or NZ_CP042582_1_5336365_5334329 or NZ_CP042582_1_5761591_5760182

7. malonyl-CoA:feruloyl-CoA malonyltransferase (cyclizing), EC 2.3.1.74, 2.3.1.120
   3 H+ + 3 Malonyl-CoA + Feruloyl-CoA -> 3 CO2 + 4 CoA + Homoeriodictyol chalcone  (cytosol)
   Genes: NZ_CP042582_1_2409595_2408567

8. Sinapate:CoA ligase (AMP-forming), EC 6.2.1.12
   ATP + CoA + Sinapate -> PPi + H+ + AMP + Sinapoyl-CoA  (cytosol)
   Genes: NZ_CP042582_1_5336365_5334329

9. trans-Cinnamate:CoA ligase (AMP-forming), EC 6.2.1.12
   ATP + CoA + (E)-Cinnamate -> PPi + H+ + AMP + Cinnamoyl-CoA  (cytosol)
   Genes: NZ_CP042582_1_5336365_5334329

10. malonyl-CoA:cinnamoyl-CoA malonyltransferase (cyclizing), EC 2.3.1.74, 2.3.1.120
   3 H+ + 3 Malonyl-CoA + Cinnamoyl-CoA -> 3 CO2 + 4 CoA + Pinocembrin chalcone  (cytosol)
   Genes: NZ_CP042582_1_2409595_2408567

11. 4-coumarate:CoA ligase (AMP-forming), EC 6.2.1.12
   ATP + CoA + 5-Hydroxyferulate -> PPi + AMP + 5-Hydroxyferuloyl-CoA  (cytosol)
   Genes: NZ_CP042582_1_5336365_5334329

Genes: NZ_CP042582_1_2409595_2408567, NZ_CP042582_1_5336365_5334329, NZ_CP042582_1_1697096_1695576, NZ_CP042582_1_2028288_2026864, NZ_CP042582_1_4995537_4996955, NZ_CP042582_1_5761591_5760182

Subsystem: xanthohumol biosynthesis